Organism: Rhodococcus coprophilus. Proteins placed by automatic annotation (unreviewed entries).

Member: phosphoenolpyruvate carboxykinase (GTP) (EC 4.1.1.32). Genes: pckA (NCTC10994_03131, A0A2X4UB26)
  oxaloacetate + GTP = phosphoenolpyruvate + GDP + CO2 [RHEA:10388]
Member: fructose-bisphosphatase (EC 3.1.3.11). Genes: glpX_1 (NCTC10994_00635, A0A2X4U3K5), glpX_2 (NCTC10994_01559, A0A2X4WTW6)
  beta-D-fructose 1,6-bisphosphate + H2O = beta-D-fructose 6-phosphate + phosphate [RHEA:11064]
Member: pyruvate, water dikinase (EC 2.7.9.2). Genes: ppsA_2 (NCTC10994_01503, A0A2X4U599)
  pyruvate + ATP + H2O = phosphoenolpyruvate + AMP + phosphate + 2 H(+) [RHEA:11364]
Member: glucose-6-phosphate isomerase (EC 5.3.1.9). Genes: pgi_2 (NCTC10994_02978, A0A2X4U5C1), pgi_1 (NCTC10994_01706, A0A2X4U8B6)
  alpha-D-glucose 6-phosphate = beta-D-fructose 6-phosphate [RHEA:11816]
Member: triose-phosphate isomerase (EC 5.3.1.1). Genes: tpi (NCTC10994_00612, A0A2X4TR40)
  D-glyceraldehyde 3-phosphate = dihydroxyacetone phosphate [RHEA:18585]
Member: pyruvate carboxylase (EC 6.4.1.1). Genes: pca (NCTC10994_01017, A0A2X4U539)
  hydrogencarbonate + pyruvate + ATP = oxaloacetate + ADP + phosphate + H(+) [RHEA:20844]

Pathway: gluconeogenesis (carbohydrate biosynthesis) in Rhodococcus coprophilus.
